1,6-anhydro-N-acetylmuramate degradation in Sphingobium indicum BiD32

Class: Amino-sugar metabolism. Proteins placed by automatic annotation (unreviewed entries).

Member: anhydro-N-acetylmuramic acid kinase (EC 2.7.1.170). Genes: anmK (EBBID32_31190, N1MPW0)
  1,6-anhydro-N-acetyl-beta-muramate + ATP + H2O = N-acetyl-D-muramate 6-phosphate + ADP + H(+) [RHEA:24952]
